7,8-dihydroneopterin triphosphate biosynthesis in Sedimenticola selenatireducens

Class: Cofactor biosynthesis. Proteins placed by automatic annotation (unreviewed entries).

Sub-pathway: 7,8-dihydroneopterin triphosphate from GTP
Step 1 of 1: GTP cyclohydrolase I (EC 3.5.4.16). Genes: folE2 (FHP88_08755, A0A558DX65)
  GTP + H2O = 7,8-dihydroneopterin 3'-triphosphate + formate + H(+) [RHEA:17473]
